L-lysine biosynthesis via DAP pathway in Dubosiella newyorkensis

Class: Amino-acid biosynthesis. Proteins placed by automatic annotation (unreviewed entries).

Sub-pathway: (S)-tetrahydrodipicolinate from L-aspartate
Step 1 of 4: aspartate kinase (EC 2.7.2.4). Genes: BO225_07815 (A0A1U7NLN8)
  L-aspartate + ATP = 4-phospho-L-aspartate + ADP [RHEA:23776]
Step 2 of 4: aspartate-semialdehyde dehydrogenase (EC 1.2.1.11). Genes: asd (BO225_07820, A0A1U7NLN4)
  L-aspartate 4-semialdehyde + phosphate + NADP(+) = 4-phospho-L-aspartate + NADPH + H(+) [RHEA:24284]
Step 3 of 4: 4-hydroxy-tetrahydrodipicolinate synthase (EC 4.3.3.7). Genes: dapA (BO225_08965, A0A1U7NKZ3)
  L-aspartate 4-semialdehyde + pyruvate = (2S,4S)-4-hydroxy-2,3,4,5-tetrahydrodipicolinate + H2O + H(+) [RHEA:34171]
Step 4 of 4: 4-hydroxy-tetrahydrodipicolinate reductase (EC 1.17.1.8). Genes: dapB (BO225_08960, A0A1U7NKZ5)
  (S)-2,3,4,5-tetrahydrodipicolinate + NADP(+) + H2O = (2S,4S)-4-hydroxy-2,3,4,5-tetrahydrodipicolinate + NADPH + H(+) [RHEA:35331]
  (S)-2,3,4,5-tetrahydrodipicolinate + NAD(+) + H2O = (2S,4S)-4-hydroxy-2,3,4,5-tetrahydrodipicolinate + NADH + H(+) [RHEA:35323]

Sub-pathway: DL-2,6-diaminopimelate from LL-2,6-diaminopimelate
Step 1 of 1: diaminopimelate epimerase (EC 5.1.1.7). Genes: dapF (BO225_08970, A0A1U7NL38)
  (2S,6S)-2,6-diaminopimelate = meso-2,6-diaminopimelate [RHEA:15393]

Sub-pathway: L-lysine from DL-2,6-diaminopimelate
Step 1 of 1: diaminopimelate decarboxylase (EC 4.1.1.20). Genes: lysA (BO225_08975, A0A1U7NKZ1)
  meso-2,6-diaminopimelate + H(+) = L-lysine + CO2 [RHEA:15101]
